# Protein export - Kitasatospora cathayae
KEGG pathway kch03060
Organism: Kitasatospora cathayae (Prokaryotes > Bacteria > Actinomycetota > Kitasatospora)
Projected from a reference pathway through KEGG orthologs, so not all of it need apply to this organism.
Only part of this genome's gene assignments is listed here.
Class: Genetic Information Processing > Folding, sorting and degradation

The protein export is the active transport of proteins from the cytoplasm to the exterior of the cell, or to the periplasmic compartment in Gram-negative bacteria. The sec dependent pathway is the general protein export system that transports newly synthesized proteins into or across the cell membrane. The translocation channel is formed from a conserved trimeric membrane protein complex, called the Sec61/SecY complex. The twin-arginine translocation (Tat) pathway is another protein transport system that transports folded proteins in bacteria, archaea, and chloroplasts. Many Tat systems comprise three functionally different membrane proteins, TatA, TatB, and TatC, but TatA and TatE seem to have overlapping functions, with TatA having by far the more important role.

## Genes
* ffs (O1G21_20785): signal recognition particle 4.5S RNA [K01983]
* secA (O1G21_24020): preprotein translocase subunit SecA [K03070; EC 7.4.2.8]
* secE (O1G21_22615): preprotein translocase subunit SecE [K03073]
* secF (O1G21_31180): preprotein translocase subunit SecF [K03074]
* secG (O1G21_12390): preprotein translocase subunit SecG [K03075]
* secY (O1G21_22930): preprotein translocase subunit SecY [K03076]
* lspA (O1G21_27965): signal peptidase II [K03101; EC 3.4.23.36]
* lspA (O1G21_39635): signal peptidase II [K03101; EC 3.4.23.36]
* ffh (O1G21_13895): signal recognition particle subunit SRP54 [K03106; EC 3.6.5.4]
* ftsY (O1G21_13925): fused signal recognition particle receptor [K03110]
* tatA (O1G21_21320): sec-independent protein translocase protein TatA [K03116]
* tatA (O1G21_30585): sec-independent protein translocase protein TatA [K03116]
* tatC (O1G21_30590): sec-independent protein translocase protein TatC [K03118]
* yajC (O1G21_31170): preprotein translocase subunit YajC [K03210]
* yidC (O1G21_19780): membrane protein insertase YidC [K03217]
